One subsystem of EMBL GEMs Kordia jejudonensis SSK3 3, a genome-scale metabolic model of Kordia jejudonensis SSK3 3: 6 reactions and 5 genes.
The model file names no subsystems; reactions are grouped by the subsystem or pathway that their identifiers have in BiGG, VMH, KEGG or MetaCyc, so a group may be only a fragment of its pathway.

1. Nicotinate-mononucleotide adenylyltransferase, EC 6.3.5.1
   ATP + Deamino-NAD+ + L-Glutamine + H2O -> AMP + L-Glutamate + H+ + Nicotinamide adenine dinucleotide + Diphosphate  (cytosol)
   Genes: WP_046758940.1

2. Nicotinamide ribonucleotide phosphohydrolase, EC 3.1.3.5
   H2O + NMN -> Phosphate + N Ribosylnicotinamide C11H15N2O5  (cytosol)
   Genes: WP_046756537.1 or WP_046757174.1

3. Purine nucleoside phosphorylase, EC 2.4.2.1
   Phosphate + N Ribosylnicotinamide C11H15N2O5 <-> H+ + Nicotinamide + Alpha-D-Ribose 1-phosphate  (cytosol)
   Genes: WP_046756258.1 or WP_046757217.1

4. Nucleotide phosphatase, EC 2.4.2.1
   H+ + Nicotinate + Alpha-D-Ribose 1-phosphate -> Phosphate + Nicotinate D-ribonucleoside  (cytosol)
   Genes: WP_046756258.1

5. Nicotinate D-ribonucleotide synthase (ATP), EC 2.7.1.173
   ATP + Nicotinate D-ribonucleoside -> ADP + H+ + Nicotinate D-ribonucleotide  (cytosol)

6. 5'-nucleotidase, EC 3.1.3.5
   H2O + Nicotinate D-ribonucleotide -> Phosphate + Nicotinate D-ribonucleoside  (cytosol)
   Genes: WP_046756537.1 or WP_046757174.1

Genes: WP_046758940.1, WP_046756537.1, WP_046757174.1, WP_046756258.1, WP_046757217.1

Subsystem: NAD Metabolism